One subsystem of EMBL GEMs Aeromonas eucrenophila CECT 4224, a genome-scale metabolic model of Aeromonas eucrenophila CECT 4224: 46 reactions and 73 genes.
The model file names no subsystems; reactions are grouped by the subsystem or pathway that their identifiers have in BiGG, VMH, KEGG or MetaCyc, so a group may be only a fragment of its pathway.

reaction | equation | compartment | EC | gene rule | PMID
ATP synthase (four protons for one ATP) (periplasm) | ADP [cytosol] + Phosphate [cytosol] + 4 H+ [periplasm] → ATP [cytosol] + 3 H+ [cytosol] + H2O [cytosol] | several | 3.6.3.14 | WP_010672265.1 and WP_033129658.1 and WP_033129659.1 and WP_033129660.1 and WP_033129661.1 and WP_033129662.1 and WP_033129663.1 and WP_033129664.1 | -
Cytochrome oxidase bd (ubiquinol-8: 2 protons) | 2 H+ [cytosol] + 0.5 O2 [cytosol] + Ubiquinol-8 [cytosol] → H2O [cytosol] + Ubiquinone-8 [cytosol] + 2 H+ [extracellular space] | several | - | WP_042639128.1 and WP_042639130.1 | -
Cytochrome oxidase bd (ubiquinol-8: 2 protons) (periplasm) | 2 H+ [cytosol] + 0.5 O2 [cytosol] + Ubiquinol-8 [cytosol] → H2O [cytosol] + Ubiquinone-8 [cytosol] + 2 H+ [periplasm] | several | - | WP_042639128.1 and WP_042639130.1 | -
Cytochrome oxidase bo3 (ubiquinol-8: 2.5 protons) | 2.5 H+ [cytosol] + 0.5 O2 [cytosol] + Ubiquinol-8 [cytosol] → H2O [cytosol] + Ubiquinone-8 [cytosol] + 2.5 H+ [extracellular space] | several | - | WP_033130383.1 and WP_033130384.1 and WP_042640022.1 and WP_082041436.1 | -
Cytochrome oxidase bo3 (ubiquinol-8: 4 protons) (periplasm) | 4 H+ [cytosol] + 0.5 O2 [cytosol] + Ubiquinol-8 [cytosol] → H2O [cytosol] + Ubiquinone-8 [cytosol] + 4 H+ [periplasm] | several | - | WP_033130383.1 and WP_033130384.1 and WP_042640022.1 and WP_082041436.1 | -
Formate dehydrogenase (quinone-8: 2 protons) | Formate [cytosol] + 3 H+ [cytosol] + Ubiquinone-8 [cytosol] → CO2 [cytosol] + Ubiquinol-8 [cytosol] + 2 H+ [extracellular space] | several | 1.2.2.1 | WP_082041403.1 | -
Glycerol-3-phosphate dehydrogenase (ubiquinone-8) | Glycerol 3-phosphate + Ubiquinone-8 → Dihydroxyacetone phosphate + Ubiquinol-8 | cytosol | - | WP_042641784.1 or (WP_042638003.1 and WP_042638005.1) | -
Glucose dehydrogenase (ubiquinone-8 as acceptor) (periplasm) | Ubiquinone-8 [cytosol] + D-Glucose [periplasm] + H2O [periplasm] → Ubiquinol-8 [cytosol] + D-Gluconate [periplasm] + H+ [periplasm] | several | - | WP_042644995.1 | -
Hydrogenase (ubiquinone-8: 2 protons) | 2 H+ [cytosol] + H2 [cytosol] + Ubiquinone-8 [cytosol] → Ubiquinol-8 [cytosol] + 2 H+ [extracellular space] | several | - | WP_042642412.1 and WP_042642418.1 | -
Hydrogenase (ubiquinone-8: 2 protons) (periplasm) | 2 H+ [cytosol] + H2 [cytosol] + Ubiquinone-8 [cytosol] → Ubiquinol-8 [cytosol] + 2 H+ [periplasm] | several | - | (WP_042642412.1 and WP_042642418.1) or (WP_042642412.1 and WP_042642414.1 and WP_042642416.1 and WP_042642418.1) | -
NADH dehydrogenase (ubiquinone-8 & 3 protons) | 4 H+ [cytosol] + NADH [cytosol] + Ubiquinone-8 [cytosol] → NAD+ [cytosol] + Ubiquinol-8 [cytosol] + 3 H+ [extracellular space] | several | 1.6.5.3 | WP_033129124.1 and WP_033129126.1 and WP_033129128.1 and WP_033129135.1 and WP_042640733.1 and WP_042640736.1 and WP_042640738.1 and WP_042640740.1 and WP_042640742.1 and WP_042640744.1 and WP_042640746.1 and WP_042640748.1 and WP_082041492.1 | -
NADH dehydrogenase (ubiquinone-8 & 3 protons) (periplasm) | 4 H+ [cytosol] + NADH [cytosol] + Ubiquinone-8 [cytosol] → NAD+ [cytosol] + Ubiquinol-8 [cytosol] + 3 H+ [periplasm] | several | 1.6.5.3 | WP_033129124.1 and WP_033129126.1 and WP_033129128.1 and WP_033129135.1 and WP_042640733.1 and WP_042640736.1 and WP_042640738.1 and WP_042640740.1 and WP_042640742.1 and WP_042640744.1 and WP_042640746.1 and WP_042640748.1 and WP_082041492.1 | -
NADH dehydrogenase (ubiquinone-8 ) | H+ + NADH + Ubiquinone-8 → NAD+ + Ubiquinol-8 | cytosol | - | WP_042642528.1 | -
NADPH Quinone Reductase (Ubiquinone-8) | H+ + NADPH + Ubiquinone-8 → NADP+ + Ubiquinol-8 | cytosol | - | WP_042640558.1 | -
NAD transhydrogenase | NAD+ + NADPH → NADH + NADP+ | cytosol | 1.6.1.3 | WP_033132136.1 and WP_042644498.1 | -
Nitrite Reductase (NADH) | 5 H+ + 3 NADH + Nitrite → 2 H2O + 3 NAD+ + Ammonium | cytosol | 1.7.1.4 | (WP_042644405.1 and WP_048822973.1) or (WP_042644568.1 and WP_042644570.1) | -
QRr | H+ + NADPH + Ubiquinone → NADP+ + Ubiquinol | cytosol | - | WP_042644188.1 | -
Succinate dehyrdogenase | FADH2 + Ubiquinone-8 → FAD + Ubiquinol-8 | cytosol | - | WP_033132489.1 and WP_033132490.1 and WP_042638726.1 and WP_042638728.1 | -
NAD(P) transhydrogenase | NADH [cytosol] + NADP+ [cytosol] + 2 H+ [extracellular space] → 2 H+ [cytosol] + NAD+ [cytosol] + NADPH [cytosol] | several | 1.6.1.1 | WP_033132136.1 and WP_042644498.1 | -
NAD(P) transhydrogenase (periplasm) | NADH [cytosol] + NADP+ [cytosol] + 2 H+ [periplasm] → 2 H+ [cytosol] + NAD+ [cytosol] + NADPH [cytosol] | several | 1.6.1.1 | WP_033132136.1 and WP_042644498.1 | -
Thioredoxin reductase (NADPH) | H+ + NADPH + Oxidized thioredoxin → NADP+ + Reduced thioredoxin | cytosol | 1.8.1.9 | WP_042638050.1 or WP_042638695.1 or WP_042640680.1 or WP_042641066.1 or (WP_025328829.1 and WP_042638695.1) or (WP_042638050.1 and WP_042638695.1) | -
CYO1b | 0.5 O2 + 2 Ferrocytochrome c C42H53FeN8O6S2 → H2O + 2 Ferricytochrome c | cytosol | - | (WP_033131820.1 and WP_033131822.1 and WP_042638260.1 and WP_042638264.1) or (WP_042641179.1 and WP_042641181.1 and WP_042641183.1 and WP_082041525.1) | -
CYO1 KT | 2 H+ [cytosol] + Ubiquinol-8 [cytosol] + 2 Ferricytochrome c [cytosol] → Ubiquinone-8 [cytosol] + 2 H+ [periplasm] + 2 Ferrocytochrome c C42H53FeN8O6S2 [cytosol] | several | - | WP_033132309.1 and WP_033132310.1 and WP_042641378.1 | -
Cytochrome oxidase bd (menaquinol-8: 2 protons) (periplasm) | 2 H+ [cytosol] + Menaquinol 8 [cytosol] + 0.5 O2 [cytosol] → H2O [cytosol] + Menaquinone 8 [cytosol] + 2 H+ [periplasm] | several | - | WP_042639128.1 and WP_042639130.1 | -
Glycerol-3-phosphate dehydrogenase (menaquinone-8) | Glycerol 3-phosphate + Menaquinone 8 → Dihydroxyacetone phosphate + Menaquinol 8 | cytosol | - | WP_042638003.1 and WP_042638005.1 | -
Dimethyl sulfoxide reductase (Menaquinol 8) | Menaquinol 8 [cytosol] + Dimethyl sulfoxide [extracellular space] → Menaquinone 8 [cytosol] + Dimethyl sulfide [extracellular space] + H2O [extracellular space] | several | - | WP_042644459.1 and WP_042644462.1 | -
Hydrogenase (menaquinone8: 2 protons) (periplasm) | 2 H+ [cytosol] + H2 [cytosol] + Menaquinone 8 [cytosol] → Menaquinol 8 [cytosol] + 2 H+ [periplasm] | several | - | (WP_042642412.1 and WP_042642418.1) or (WP_042642412.1 and WP_042642414.1 and WP_042642416.1 and WP_042642418.1) | -
Dimethyl sulfoxide reductase (Menaquinol 8) (periplasm) | Menaquinol 8 [cytosol] + Dimethyl sulfoxide [periplasm] → Menaquinone 8 [cytosol] + Dimethyl sulfide [periplasm] + H2O [periplasm] | several | - | WP_042644459.1 and WP_042644462.1 | -
NADH dehydrogenase (menaquinone-8 & 0 protons) | H+ + Menaquinone 8 + NADH → Menaquinol 8 + NAD+ | cytosol | - | WP_042642528.1 | -
Tetrathionate Dehydrogenase menaquinone 8  periplasm | Menaquinol 8 [cytosol] + Tetrathionate [periplasm] → Menaquinone 8 [cytosol] + 2 H+ [periplasm] + 2 Thiosulfate [periplasm] | several | - | - | -
NADH dehydrogenase (menaquinone-8 & 3 protons) (periplasm) | 4 H+ [cytosol] + Menaquinone 8 [cytosol] + NADH [cytosol] → Menaquinol 8 [cytosol] + NAD+ [cytosol] + 3 H+ [periplasm] | several | 1.6.5.3 | WP_033129124.1 and WP_033129126.1 and WP_033129128.1 and WP_033129135.1 and WP_042640733.1 and WP_042640736.1 and WP_042640738.1 and WP_042640740.1 and WP_042640742.1 and WP_042640744.1 and WP_042640746.1 and WP_042640748.1 and WP_082041492.1 | -
Trimethylamine N-oxide reductase (menaquinol 8) | Menaquinol 8 [cytosol] + H+ [extracellular space] + Trimethylamine N-oxide [extracellular space] → Menaquinone 8 [cytosol] + H2O [extracellular space] + Trimethylamine [extracellular space] | several | - | (WP_042644174.1 and WP_042644176.1) or (WP_042644459.1 and WP_042644462.1) | -
NADH dehydrogenase (menaquinone-8 & 2 protons) | 3 H+ [cytosol] + Menaquinone 8 [cytosol] + NADH [cytosol] → Menaquinol 8 [cytosol] + NAD+ [cytosol] + 2 H+ [extracellular space] | several | 1.6.5.3 | WP_033129124.1 and WP_033129126.1 and WP_033129128.1 and WP_033129135.1 and WP_042640733.1 and WP_042640736.1 and WP_042640738.1 and WP_042640740.1 and WP_042640742.1 and WP_042640744.1 and WP_042640746.1 and WP_042640748.1 and WP_082041492.1 | -
Trimethylamine N-oxide reductase (menaquinol 8) (periplasm) | Menaquinol 8 [cytosol] + H+ [periplasm] + Trimethylamine N-oxide [periplasm] → Menaquinone 8 [cytosol] + H2O [periplasm] + Trimethylamine [periplasm] | several | - | (WP_042644174.1 and WP_042644176.1) or (WP_042644459.1 and WP_042644462.1) | -
Dimethyl sulfoxide reductase (Demethylmenaquinol 8) | 2-Demethylmenaquinol 8 [cytosol] + Dimethyl sulfoxide [extracellular space] → 2-Demethylmenaquinone 8 [cytosol] + Dimethyl sulfide [extracellular space] + H2O [extracellular space] | several | - | WP_042644459.1 and WP_042644462.1 | -
Glycerol-3-phosphate dehydrogenase (demethylmenaquinone-8) | 2-Demethylmenaquinone 8 + Glycerol 3-phosphate → 2-Demethylmenaquinol 8 + Dihydroxyacetone phosphate | cytosol | 1.1.99.5 | WP_042638003.1 and WP_042638005.1 | -
Dimethyl sulfoxide reductase (Demethylmenaquinol 8) (periplasm) | 2-Demethylmenaquinol 8 [cytosol] + Dimethyl sulfoxide [periplasm] → 2-Demethylmenaquinone 8 [cytosol] + Dimethyl sulfide [periplasm] + H2O [periplasm] | several | - | WP_042644459.1 and WP_042644462.1 | -
Hydrogenase (Demethylmenaquinone-8: 2 protons) | 2-Demethylmenaquinone 8 [cytosol] + 2 H+ [cytosol] + H2 [cytosol] → 2-Demethylmenaquinol 8 [cytosol] + 2 H+ [extracellular space] | several | 1.18.99.1 | WP_042642412.1 and WP_042642418.1 | -
Trimethylamine N-oxide reductase (demethylmenaquinol 8) | 2-Demethylmenaquinol 8 [cytosol] + H+ [extracellular space] + Trimethylamine N-oxide [extracellular space] → 2-Demethylmenaquinone 8 [cytosol] + H2O [extracellular space] + Trimethylamine [extracellular space] | several | - | (WP_042644174.1 and WP_042644176.1) or (WP_042644459.1 and WP_042644462.1) | -
Hydrogenase (Demethylmenaquinone-8: 2 protons) (periplasm) | 2-Demethylmenaquinone 8 [cytosol] + 2 H+ [cytosol] + H2 [cytosol] → 2-Demethylmenaquinol 8 [cytosol] + 2 H+ [periplasm] | several | 1.18.99.1 | (WP_042642412.1 and WP_042642418.1) or (WP_042642412.1 and WP_042642414.1 and WP_042642416.1 and WP_042642418.1) | -
Trimethylamine N-oxide reductase (demethylmenaquinol 8) (periplasm) | 2-Demethylmenaquinol 8 [cytosol] + H+ [periplasm] + Trimethylamine N-oxide [periplasm] → 2-Demethylmenaquinone 8 [cytosol] + H2O [periplasm] + Trimethylamine [periplasm] | several | - | (WP_042644174.1 and WP_042644176.1) or (WP_042644459.1 and WP_042644462.1) | -
NADH dehydrogenase (demethylmenaquinone-8 & 3 protons) (periplasm) | 2-Demethylmenaquinone 8 [cytosol] + 4 H+ [cytosol] + NADH [cytosol] → 2-Demethylmenaquinol 8 [cytosol] + NAD+ [cytosol] + 3 H+ [periplasm] | several | 1.6.5.3 | WP_033129124.1 and WP_033129126.1 and WP_033129128.1 and WP_033129135.1 and WP_042640733.1 and WP_042640736.1 and WP_042640738.1 and WP_042640740.1 and WP_042640742.1 and WP_042640744.1 and WP_042640746.1 and WP_042640748.1 and WP_082041492.1 | -
NADH dehydrogenase (demethylmenaquinone-8 & 2.8 protons) | 2-Demethylmenaquinone 8 [cytosol] + 3.8 H+ [cytosol] + NADH [cytosol] → 2-Demethylmenaquinol 8 [cytosol] + NAD+ [cytosol] + 2.8 H+ [extracellular space] | several | 1.6.5.3 | WP_033129124.1 and WP_033129126.1 and WP_033129128.1 and WP_033129135.1 and WP_042640733.1 and WP_042640736.1 and WP_042640738.1 and WP_042640740.1 and WP_042640742.1 and WP_042640744.1 and WP_042640746.1 and WP_042640748.1 and WP_082041492.1 | -
NADH dehydrogenase (demethylmenaquinone-8 & 0 protons) | 2-Demethylmenaquinone 8 + H+ + NADH → 2-Demethylmenaquinol 8 + NAD+ | cytosol | - | WP_042642528.1 | -
Fumarate reductase | Fumarate + Ubiquinol-8 → Ubiquinone-8 + Succinate | cytosol | - | WP_025326128.1 and WP_033130991.1 and WP_042643995.1 and WP_042643997.1 | -
Succinate dehydrogenase (irreversible) | Ubiquinone-8 + Succinate → Fumarate + Ubiquinol-8 | cytosol | - | WP_033132489.1 and WP_033132490.1 and WP_042638726.1 and WP_042638728.1 | -

Genes: WP_010672265.1, WP_033129658.1, WP_033129659.1, WP_033129660.1, WP_033129661.1, WP_033129662.1, WP_033129663.1, WP_033129664.1, WP_033131820.1, WP_033131822.1, WP_042638260.1, WP_042638264.1, WP_042641179.1, WP_042641181.1, WP_042641183.1, WP_082041525.1, WP_033132309.1, WP_033132310.1, WP_042641378.1, WP_042639128.1, WP_042639130.1, WP_033130383.1, WP_033130384.1, WP_042640022.1, WP_082041436.1, WP_042644459.1, WP_042644462.1, WP_082041403.1, WP_025326128.1, WP_033130991.1, WP_042643995.1, WP_042643997.1, WP_042641784.1, WP_042638003.1, WP_042638005.1, WP_042644995.1, WP_042642412.1, WP_042642418.1, WP_042642414.1, WP_042642416.1, WP_042642528.1, WP_033129124.1, WP_033129126.1, WP_033129128.1, WP_033129135.1, WP_042640733.1, WP_042640736.1, WP_042640738.1, WP_042640740.1, WP_042640742.1, WP_042640744.1, WP_042640746.1, WP_042640748.1, WP_082041492.1, WP_042640558.1, WP_033132136.1, WP_042644498.1, WP_042644405.1, WP_048822973.1, WP_042644568.1, WP_042644570.1, WP_042644188.1, WP_033132489.1, WP_033132490.1, WP_042638726.1, WP_042638728.1, WP_042644174.1, WP_042644176.1, WP_042638050.1, WP_042638695.1, WP_042640680.1, WP_042641066.1, WP_025328829.1

Subsystem: Oxidative Phosphorylation